MapMan bin: Protein homeostasis > ubiquitin-proteasome system > ubiquitin-fold protein deconjugation > ubiquitin deconjugation > OTU deubiquitinase activities > deubiquitinase (OTU3-4)
Species: Sorghum bicolor
Database: MapMan bin assignment (PLAZA 5.0)
Identifier: 19.2.3.1.2.3
Parent bin: Protein homeostasis > ubiquitin-proteasome system > ubiquitin-fold protein deconjugation > ubiquitin deconjugation > OTU deubiquitinase activities

Genes assigned to this bin (4):
LOC8055183, LOC8055871, LOC8078685, LOC8081531
